L-arabinose degradation via L-ribulose in Isoptericola sediminis

Class: Carbohydrate degradation. Proteins placed by automatic annotation (unreviewed entries).

Sub-pathway: D-xylulose 5-phosphate from L-arabinose (bacterial route)
Step 1 of 3: L-arabinose isomerase (EC 5.3.1.4). Genes: araA (HLI28_00095, A0A849K137)
  beta-L-arabinopyranose = L-ribulose [RHEA:14821]
